Organism: Oryza brachyantha
Source: MapMan bin assignment (PLAZA 5.0)

Subgroup 1 (10):
- LOC102704808 (pto-interacting protein 1-like)
- LOC102704953 (probable protein kinase At2g41970)
- LOC102708038 (probable protein kinase At2g41970)
- LOC102708180 (PTI1-like tyrosine-protein kinase 3)
- LOC102709364 (pto-interacting protein 1-like)
- LOC102710006 (PTI1-like tyrosine-protein kinase 1)
- LOC102711486 (PTI1-like tyrosine-protein kinase 1)
- OB01G23270
- OB03G39240
- OB04G24220

Subgroup 2 (1):
LOC102703550

MapMan bin: Protein modification > phosphorylation > TKL protein kinase superfamily > RLCK-VIII receptor-like protein kinase families
Identifier: 18.4.1.38
Parent bin: Protein modification > phosphorylation > TKL protein kinase superfamily
Child terms with annotated genes: Protein modification > phosphorylation > TKL protein kinase superfamily > RLCK-VIII receptor-like protein kinase families > receptor-like protein kinase (RLCK-VIII) (10); Protein modification > phosphorylation > TKL protein kinase superfamily > RLCK-VIII receptor-like protein kinase families > receptor-like protein kinase (RLCK-VIII-sis) (1)
